Pentose phosphate pathway - Halotia branconii
KEGG pathway hbq00030
Organism: Halotia branconii (Prokaryotes > Bacteria > Cyanobacteriota > Halotia)
The steps and any description are KEGG's general ones. This genome's genes are matched to them by orthology.
Class: Metabolism > Carbohydrate metabolism

The pentose phosphate pathway is a process of glucose turnover that produces NADPH as reducing equivalents and pentoses as essential parts of nucleotides. There are two different phases in the pathway. One is irreversible oxidative phase in which glucose-6P is converted to ribulose-5P by oxidative decarboxylation, and NADPH is generated. The other is reversible non-oxidative phase in which phosphorylated sugars are interconverted to generate xylulose-5P, ribulose-5P, and ribose-5P. Phosphoribosyl pyrophosphate (PRPP) formed from ribose-5P is an activated compound used in the biosynthesis of histidine and purine/pyrimidine nucleotides. This pathway map also shows the Entner-Doudoroff pathway where 6-P-gluconate is dehydrated and then cleaved into pyruvate and glyceraldehyde-3P.

Pentose phosphate pathway (Pentose phosphate cycle) (module M00004, complete in this genome):
1. beta-D-Glucose 6-phosphate => D-Glucono-1,5-lactone 6-phosphate. beta-D-Glucose 6-phosphate + NADP+ <=> D-Glucono-1,5-lactone 6-phosphate + NADPH + H+ (R02736, EC 1.1.1.363, 1.1.1.49). Catalysed by glucose-6-phosphate 1-dehydrogenase: zwf (QI031_05940). Alternatively: beta-D-Glucose 6-phosphate + NAD+ <=> D-Glucono-1,5-lactone 6-phosphate + NADH + H+ (R10907, EC 1.1.1.363). Catalysed by glucose-6-phosphate 1-dehydrogenase: zwf.
2. D-Glucono-1,5-lactone 6-phosphate => 6-Phospho-D-gluconate. D-Glucono-1,5-lactone 6-phosphate + H2O <=> 6-Phospho-D-gluconate (R02035, EC 3.1.1.31). Catalysed by 6-phosphogluconolactonase: pgl (QI031_09470).
3. 6-Phospho-D-gluconate => D-Ribulose 5-phosphate. 6-Phospho-D-gluconate + NADP+ <=> D-Ribulose 5-phosphate + CO2 + NADPH + H+ (R01528, EC 1.1.1.44). Catalysed by 6-phosphogluconate dehydrogenase: gndA (QI031_05340). Alternatively: 6-Phospho-D-gluconate + NAD+ <=> D-Ribulose 5-phosphate + CO2 + NADH + H+ (R10221, EC 1.1.1.343). Catalysed by 6-phosphogluconate dehydrogenase: gndA.
4. D-Ribulose 5-phosphate <=> D-Xylulose 5-phosphate (R01529, EC 5.1.3.1). Catalysed by ribulose-phosphate 3-epimerase: rpe (QI031_11515).
5. From the product of step 3: D-Ribulose 5-phosphate <=> D-Ribose 5-phosphate. D-Ribose 5-phosphate <=> D-Ribulose 5-phosphate (R01056, EC 5.3.1.6). Catalysed by ribose 5-phosphate isomerase A: rpiA (QI031_04440).
6. D-Ribose 5-phosphate + D-Xylulose 5-phosphate <=> Sedoheptulose 7-phosphate + D-Glyceraldehyde 3-phosphate. Sedoheptulose 7-phosphate + D-Glyceraldehyde 3-phosphate <=> D-Ribose 5-phosphate + D-Xylulose 5-phosphate (R01641, EC 2.2.1.1). Catalysed by transketolase: QI031_15970, tkt (QI031_23095).
7. Sedoheptulose 7-phosphate + D-Glyceraldehyde 3-phosphate <=> D-Erythrose 4-phosphate + D-Fructose 6-phosphate (R08575, EC 2.2.1.2). Catalysed by transaldolase: QI031_05160, tal (QI031_05945), QI031_24335.
8. D-Erythrose 4-phosphate + D-Xylulose 5-phosphate <=> D-Fructose 6-phosphate + D-Glyceraldehyde 3-phosphate. D-Fructose 6-phosphate + D-Glyceraldehyde 3-phosphate <=> D-Erythrose 4-phosphate + D-Xylulose 5-phosphate (R01067, EC 2.2.1.1). Catalysed by transketolase: QI031_15970, tkt.
9. D-Fructose 6-phosphate <=> alpha-D-Glucose 6-phosphate. alpha-D-Glucose 6-phosphate <=> D-Fructose 6-phosphate (R13199, EC 5.3.1.9). Catalysed by glucose-6-phosphate isomerase: QI031_03485.
10. alpha-D-Glucose 6-phosphate <=> beta-D-Glucose 6-phosphate (R02739, EC 5.3.1.9). Catalysed by glucose-6-phosphate isomerase: QI031_03485.

Formaldehyde assimilation, ribulose monophosphate pathway (module M00345, partly present):
1. D-Ribulose 5-phosphate + Formaldehyde <=> D-arabino-Hex-3-ulose 6-phosphate. Reaction R05338. No gene is listed for this step.
2. D-arabino-Hex-3-ulose 6-phosphate <=> D-Fructose 6-phosphate. Reaction R05339. No gene is listed for this step.
3. D-Fructose 6-phosphate => D-Fructose 1,6-bisphosphate. ATP + D-Fructose 6-phosphate <=> ADP + D-Fructose 1,6-bisphosphate (R00756, EC 2.7.1.11). Catalysed by ATP-dependent phosphofructokinase / diphosphate-dependent phosphofructokinase: QI031_19070.
4. D-Fructose 1,6-bisphosphate <=> D-Glyceraldehyde 3-phosphate. D-Fructose 1,6-bisphosphate <=> Glycerone phosphate + D-Glyceraldehyde 3-phosphate (R01068, EC 4.1.2.13). Catalysed by fructose-bisphosphate aldolase, class II: fba (QI031_24320); fructose-bisphosphate aldolase, class I: QI031_18380.

Further reactions:
- 2-Dehydro-3-deoxy-6-phospho-D-gluconate <=> D-Glyceraldehyde 3-phosphate + Pyruvate (R05605, EC 4.1.2.14). Catalysed by 2-dehydro-3-deoxyphosphogluconate aldolase / (4S)-4-hydroxy-2-oxoglutarate aldolase: QI031_11480.
- D-Ribose 5-phosphate <=> 5-Phospho-alpha-D-ribose 1-diphosphate. ATP + D-Ribose 5-phosphate <=> AMP + 5-Phospho-alpha-D-ribose 1-diphosphate (R01049, EC 2.7.6.1). Catalysed by ribose-phosphate pyrophosphokinase: QI031_07105.
- D-Xylulose 5-phosphate => D-Glyceraldehyde 3-phosphate. D-Xylulose 5-phosphate + Orthophosphate <=> Acetyl phosphate + D-Glyceraldehyde 3-phosphate + H2O (R01621, EC 4.1.2.9). Catalysed by xylulose-5-phosphate/fructose-6-phosphate phosphoketolase: QI031_11400.
- D-Fructose 6-phosphate <=> D-Fructose 1,6-bisphosphate. Diphosphate + D-Fructose 6-phosphate <=> Orthophosphate + D-Fructose 1,6-bisphosphate (R00764, EC 2.7.1.90). Catalysed by ATP-dependent phosphofructokinase / diphosphate-dependent phosphofructokinase: QI031_19070.
- D-Fructose 1,6-bisphosphate => D-Fructose 6-phosphate. D-Fructose 1,6-bisphosphate + H2O <=> D-Fructose 6-phosphate + Orthophosphate (R00762, EC 3.1.3.11). Catalysed by fructose-1,6-bisphosphatase I: fbp (QI031_05950); fructose-1,6-bisphosphatase II / sedoheptulose-1,7-bisphosphatase: glpX (QI031_07295).
- alpha-D-Glucose 6-phosphate <=> beta-D-Fructose 6-phosphate (R02740, EC 5.3.1.9). Catalysed by glucose-6-phosphate isomerase: QI031_03485.
- D-Gluconic acid => 6-Phospho-D-gluconate. ATP + D-Gluconic acid <=> ADP + 6-Phospho-D-gluconate (R01737, EC 2.7.1.12). Catalysed by gluconokinase: QI031_28880.
- D-Glucono-1,5-lactone => D-Gluconic acid. D-Glucono-1,5-lactone + H2O <=> D-Gluconic acid (R01519, EC 3.1.1.17). Catalysed by gluconolactonase: QI031_27960.
- D-Ribose <=> D-Ribose 5-phosphate. ATP + D-Ribose <=> ADP + D-Ribose 5-phosphate (R01051, EC 2.7.1.15). Catalysed by ribokinase: rbsK (QI031_14440).
- alpha-D-Ribose 1-phosphate <=> D-Ribose 5-phosphate (R01057, EC 5.4.2.2). Catalysed by phosphoglucomutase: QI031_03555.
- beta-D-Glucose <=> D-Glucono-1,5-lactone. beta-D-Glucose + NAD+ <=> D-Glucono-1,5-lactone + NADH + H+ (R01520, EC 1.1.1.47). Catalysed by glucose 1-dehydrogenase: QI031_07990, QI031_11285.
- beta-D-Glucose <=> D-Glucono-1,5-lactone. beta-D-Glucose + NADP+ <=> D-Glucono-1,5-lactone + NADPH + H+ (R01521, EC 1.1.1.47). Catalysed by glucose 1-dehydrogenase: QI031_07990, QI031_11285.
- 2-Deoxy-D-ribose 5-phosphate <=> D-Glyceraldehyde 3-phosphate. 2-Deoxy-D-ribose 5-phosphate <=> D-Glyceraldehyde 3-phosphate + Acetaldehyde (R01066, EC 4.1.2.4). Catalysed by deoxyribose-phosphate aldolase: deoC (QI031_24820).
- Deoxyribose <=> 2-Deoxy-D-ribose 5-phosphate. 2-Deoxy-D-ribose 5-phosphate + ADP <=> Deoxyribose + ATP (R02750, EC 2.7.1.15). Catalysed by ribokinase: rbsK.

Modules complete in this genome:
- Pentose phosphate pathway (Pentose phosphate cycle) (M00004)
- PRPP biosynthesis, ribose-5P => PRPP (M00005)
- Pentose phosphate pathway, oxidative phase, glucose-6P => ribulose-5P (M00006)
- Pentose phosphate pathway, non-oxidative phase, fructose-6P => ribose-5P (M00007)
